One subsystem of Path2Models BMID000000140940, a genome-scale metabolic model of Carsonella ruddii (strain PV): 9 reactions and 5 genes.
The model assigns no subsystems; reactions are grouped by the KEGG pathway of their KEGG reaction, so a group may be only a fragment of its pathway. Arrows are two-way because the pipeline did not curate directions.

- H(+) + NADH(2-) + (6R)-5,10-methylenetetrahydrofolate ⇌ 5-methyltetrahydrofolate(2-) + NAD(+) in the intracellular. 5-methyltetrahydrofolate:NAD+ oxidoreductase (EC 1.5.1.20), encoded by CRP_015 or MetaCyc_GBZ4_15_MONOMER. KEGG R07168.
- H(+) + NADH(2-) + oxaloacetate ⇌ NAD(+) + (S)-malate in the intracellular. (S)-malate:NAD+ oxidoreductase (EC 1.1.1.299, 1.1.1.37, 1.1.1.38), no gene assigned. KEGG R00342.
- succinyl-CoA(5-) + (S)-malate ⇌ (S)-malyl-CoA + succinate(2-) in the intracellular. succinyl-CoA:malate CoA-transferase (EC 2.8.3.-), encoded by CRP_099 or CRP_100. KEGG R00406.
- ADP + phosphate + succinyl-CoA(5-) ⇌ CoA + succinate(2-) + ATP in the intracellular. Succinate:CoA ligase (ADP-forming) (EC 6.2.1.4, 6.2.1.5), encoded by CRP_099 or CRP_100. KEGG R00405.
- H2O + fumarate(2-) ⇌ (S)-malate in the intracellular. (S)-malate hydro-lyase (fumarate-forming) (EC 4.2.1.2), no gene assigned. KEGG R01082.
- H2O + cis-aconitate(3-) ⇌ citrate in the intracellular. citrate hydro-lyase (cis-aconitate-forming) (EC 4.2.1.3, 4.2.1.4), no gene assigned. KEGG R01325.
- ATP + formate + (6S)-5,6,7,8-tetrahydrofolate ⇌ 10-formyltetrahydrofolate(2-) + ADP + phosphate in the intracellular. Formate:tetrahydrofolate ligase (ADP-forming) (EC 3.5.4.9, 6.3.4.3), no gene assigned. KEGG R00943.
- H2O + (6R)-5,10-methenyltetrahydrofolate ⇌ H(+) + 10-formyltetrahydrofolate(2-) in the intracellular. 5,10-Methenyltetrahydrofolate 5-hydrolase (decyclizing) (EC 3.5.4.9, 6.3.4.3), encoded by MetaCyc_GBZ4_28_MONOMER. KEGG R01655.
- (6R)-5,10-methylenetetrahydrofolate + NADP(+) ⇌ (6R)-5,10-methenyltetrahydrofolate + NADPH in the intracellular. 5,10-methylenetetrahydrofolate:NADP+ oxidoreductase (EC 1.5.1.5), encoded by MetaCyc_GBZ4_28_MONOMER. KEGG R01220.

Subsystem: Carbon fixation pathways in prokaryotes